Fructose and mannose metabolism in Francisella salina
Subsystem of KBase model GCF_000219045.1, a genome-scale metabolic model of Francisella salina. It holds 5 reactions and 6 genes.
The model file names no subsystems; reactions are grouped by the subsystem or pathway that their identifiers have in BiGG, VMH, KEGG or MetaCyc, so a group may be only a fragment of its pathway.

1. D-Fructose 1-phosphate D-glyceraldehyde-3-phosphate-lyase, EC 4.1.2.13
   D-fructose-1-phosphate <-> Glycerone-phosphate + D-Glyceraldehyde  (cytosol)
   Genes: F7308_RS04960
   KEGG R02568

2. GDP-L-fucose:NADP+ 4-oxidoreductase (3,5-epimerizing), EC 1.1.1.271
   NADP + GDP-L-fucose <-> NADPH + H+ + GDP-4-dehydro-D-rhamnose  (cytosol)
   Genes: F7308_RS04215
   KEGG R05692

3. D-Mannose 6-phosphate 1,6-phosphomutase, EC 5.4.2.8
   D-mannose-6-phosphate <-> D-Mannose1-phosphate  (cytosol)
   Genes: F7308_RS04385
   KEGG R01818

4. GDP:D-mannose-1-phosphate guanylyltransferase, EC 2.7.7.22
   GDP + D-Mannose1-phosphate <-> Phosphate + GDP-mannose  (cytosol)
   Genes: F7308_RS02080 and F7308_RS04205
   KEGG R00883

5. GDP-mannose 4,6-hydro-lyase (GDP-4-dehydro-6-deoxy-D-mannose-forming), EC 4.2.1.47
   GDP-mannose -> H2O + GDP-4-dehydro-D-rhamnose  (cytosol)
   Genes: F7308_RS04210
   KEGG R00888